2755382.3 (emmamglass/ProbioticsAndWomensHealth): Thiamine metabolism
Organism: Nocardia huaxiensis
8 reactions and 12 genes.
The model file names no subsystems; reactions are grouped by the subsystem or pathway that their identifiers have in BiGG, VMH, KEGG or MetaCyc, so a group may be only a fragment of its pathway.
Identifiers like nsr:NS506_01189 are KEGG genes, often of other species, which seem to stand in for this genome's matching genes.

1. Hydroxymethylpyrimidine Kinase (Phosphorylating) (rxn28046_c), EC 2.7.1.49
   Toxopyrimidine + ATP <=> ADP + H+ + 4-Amino-5-phosphomethyl-2-methylpyrimidine  (cytosol)
   Genes: nsr:NS506_01189 or peo:AS203_08770

2. Hydroxymethylpyrimidine Phosphokinase (rxn28109_c), EC 2.7.4.7
   4-Amino-5-phosphomethyl-2-methylpyrimidine + ATP <=> 4-Amino-2-methyl-5-diphosphomethylpyrimidine + ADP  (cytosol)
   Genes: nsr:NS506_01189 or peo:AS203_08770

3. Tmp-Ppase (rxn29006_c), EC 2.5.1.3
   4-Methyl-5--2-phosphoethyl-thiazole + H+ + 4-Amino-2-methyl-5-diphosphomethylpyrimidine <=> PPi + Thiamine phosphate  (cytosol)
   Genes: agv:OJF2_58000 or nod:FOH10_33460

4. Rxnqt-4191.D (rxn33098_c), EC 3.1.3.-, 3.1.3.100, 3.1.3.2
   Thiamine phosphate + H2O => Thiamin + Phosphate + H+  (cytosol)
   Genes: psuu:Psuf_007680 or nsr:NS506_00832 or llm:llmg_1854 or nod:FOH10_03770

5. Thiamin Diphosphate Phosphohydrolase (rxn31790_c), EC 3.6.1.15
   H2O + TPP <=> Phosphate + H+ + Thiamine phosphate  (cytosol)
   Genes: psuu:Psuf_007680 or nsr:NS506_00832 or nod:FOH10_03770

6. ATP:thiamin-phosphate phosphotransferase (rxn38718_c), EC 2.7.4.16
   ATP + Thiamine phosphate => ADP + TPP  (cytosol)
   Genes: nsr:NS506_06546

7. glycine oxidase (rxn07295_c), EC 1.4.3.19
   Glycine => Iminoglycine + 2 H+  (cytosol)
   Genes: nsr:NS506_01172

8. 1-Deoxy-D-Xylulose-5-Phosphate Synthase (rxn27845_c), EC 2.2.1.7
   Pyruvate + H+ + Glyceraldehyde3-phosphate => CO2 + 1-deoxy-D-xylulose5-phosphate  (cytosol)
   Genes: ncy:NOCYR_3638 or nsr:NS506_05845

Genes: nsr:NS506_01189, peo:AS203_08770, psuu:Psuf_007680, nsr:NS506_00832, llm:llmg_1854, nod:FOH10_03770, nsr:NS506_01172, nsr:NS506_06546, agv:OJF2_58000, nod:FOH10_33460, ncy:NOCYR_3638, nsr:NS506_05845